Pathway: Carbon fixation pathways in prokaryotes - Subtercola sp. PAMC28395
KEGG pathway subt00720
Organism: Subtercola sp. PAMC28395 (Prokaryotes > Bacteria > Actinomycetota > Subtercola)
Derived from the reference map by orthology, which does not show that the pathway is active here.
Class: Metabolism > Energy metabolism

Phosphate acetyltransferase-acetate kinase pathway, acetyl-CoA => acetate (module M00579, complete in this genome)
1. Acetyl-CoA <=> Acetyl phosphate. Acetyl-CoA + Orthophosphate <=> CoA + Acetyl phosphate (R00230, EC 2.3.1.8). Catalysed by phosphate acetyltransferase: pta (KPL76_05655).
2. Acetyl phosphate <=> Acetate. ATP + Acetate <=> ADP + Acetyl phosphate (R00315, EC 2.7.2.1). Catalysed by acetate kinase: KPL76_05660.

Reductive citrate cycle (Arnon-Buchanan cycle) (module M00173, partly present)
1. Acetyl-CoA => Pyruvate. Reaction R01196 or R10866. No gene is listed for this step.
2. Pyruvate => Phosphoenolpyruvate. ATP + Pyruvate + H2O <=> AMP + Phosphoenolpyruvate + Orthophosphate (R00199, EC 2.7.9.2). Catalysed by pyruvate, water dikinase: KPL76_03410, KPL76_03415.
3. Phosphoenolpyruvate => Oxaloacetate. Orthophosphate + Oxaloacetate <=> H2O + Phosphoenolpyruvate + CO2 (R00345, EC 4.1.1.31). Catalysed by phosphoenolpyruvate carboxylase: KPL76_13155.
Alternative to steps 2-3: Pyruvate => Oxaloacetate. ATP + Pyruvate + HCO3- <=> ADP + Orthophosphate + Oxaloacetate (R00344, EC 6.4.1.1). Catalysed by pyruvate carboxylase: KPL76_10430.
4. Oxaloacetate => (S)-Malate. Reaction R00342. No gene is listed for this step.
5. (S)-Malate <=> Fumarate. (S)-Malate <=> Fumarate + H2O (R01082, EC 4.2.1.2). Catalysed by fumarate hydratase, class II: KPL76_13780.
6. Fumarate <=> Succinate. Quinone + Succinate <=> Hydroquinone + Fumarate (R02164, EC 1.3.5.1). Catalysed by succinate dehydrogenase flavoprotein subunit: KPL76_06455; succinate dehydrogenase iron-sulfur subunit: KPL76_06450; succinate dehydrogenase cytochrome b subunit: sdhC (KPL76_06465); succinate dehydrogenase membrane anchor subunit: KPL76_06460.
7. Succinate => Succinyl-CoA. ATP + Succinate + CoA <=> ADP + Orthophosphate + Succinyl-CoA (R00405, EC 6.2.1.5). Catalysed by succinyl-CoA synthetase alpha subunit: sucD (KPL76_00595); succinyl-CoA synthetase beta subunit: sucC (KPL76_00600).
8. Succinyl-CoA => 2-Oxoglutarate. Reaction R01197. No gene is listed for this step.
9. 2-Oxoglutarate => Isocitrate. Isocitrate + NADP+ <=> 2-Oxoglutarate + CO2 + NADPH + H+ (R00267, EC 1.1.1.42). Catalysed by isocitrate dehydrogenase: KPL76_00545.
10. Isocitrate => cis-Aconitate. Isocitrate <=> cis-Aconitate + H2O (R01900, EC 4.2.1.3). Catalysed by aconitate hydratase A / 2-methylisocitrate dehydratase: acnA (KPL76_11855).
11. cis-Aconitate => Citrate. Citrate <=> cis-Aconitate + H2O (R01325, EC 4.2.1.3). Catalysed by aconitate hydratase A / 2-methylisocitrate dehydratase: acnA.
12. Citrate => (3S)-Citryl-CoA. Reaction R01322. No gene is listed for this step.
13. (3S)-Citryl-CoA => Oxaloacetate + Acetyl-CoA. Reaction R00354. No gene is listed for this step.

Further reactions
Acetoacetyl-CoA => Acetyl-CoA. 2 Acetyl-CoA <=> CoA + Acetoacetyl-CoA (R00238, EC 2.3.1.9). Catalysed by acetyl-CoA C-acetyltransferase: KPL76_01435, KPL76_14515.
10-Formyltetrahydrofolate => 5,10-Methenyltetrahydrofolate. 5,10-Methenyltetrahydrofolate + H2O <=> 10-Formyltetrahydrofolate + H+ (R01655, EC 3.5.4.9). Catalysed by methylenetetrahydrofolate dehydrogenase (NADP+) / methenyltetrahydrofolate cyclohydrolase: folD (KPL76_06385).
5,10-Methenyltetrahydrofolate => 5,10-Methylenetetrahydrofolate. 5,10-Methylenetetrahydrofolate + NADP+ <=> 5,10-Methenyltetrahydrofolate + NADPH (R01220, EC 1.5.1.5). Catalysed by methylenetetrahydrofolate dehydrogenase (NADP+) / methenyltetrahydrofolate cyclohydrolase: folD.
Acetate => Acetyl-CoA. ATP + Acetate + CoA <=> AMP + Diphosphate + Acetyl-CoA (R00235, EC 6.2.1.1). Catalysed by acetyl-CoA synthetase: acs (KPL76_01140), KPL76_01495, acs (KPL76_05120), acs (KPL76_06035).

Modules complete in this genome
Phosphate acetyltransferase-acetate kinase pathway, acetyl-CoA => acetate (M00579)
